# OGLUM02G30230 targets (part 2 of 4)

Organism: Oryza glumaepatula
Source: PlantRegMap
Method: promoter scan with the factor's binding motif, no further support

Genes with the motif in their promoter, continued:
OGLUM02G08960 OGLUM02G08970 OGLUM02G09010 OGLUM02G09030 OGLUM02G09050 OGLUM02G09080 OGLUM02G09130 OGLUM02G09150 OGLUM02G09210 OGLUM02G09220 OGLUM02G09270 OGLUM02G09280 OGLUM02G09290 OGLUM02G09360 OGLUM02G09510 OGLUM02G09550 OGLUM02G09570 OGLUM02G09680 OGLUM02G09690 OGLUM02G09900 OGLUM02G09940 OGLUM02G10070 OGLUM02G10130 OGLUM02G10140 OGLUM02G10160
OGLUM02G10190 OGLUM02G10260 OGLUM02G10290 OGLUM02G10320 OGLUM02G10330 OGLUM02G10360 OGLUM02G10460 OGLUM02G10610 OGLUM02G10620 OGLUM02G10650 OGLUM02G10830 OGLUM02G10870 OGLUM02G10940 OGLUM02G10980 OGLUM02G11080 OGLUM02G11110 OGLUM02G11140 OGLUM02G11170 OGLUM02G11220 OGLUM02G11290 OGLUM02G11330 OGLUM02G11340 OGLUM02G11370 OGLUM02G11390 OGLUM02G11470
OGLUM02G11520 OGLUM02G11560 OGLUM02G11630 OGLUM02G11770 OGLUM02G11810 OGLUM02G11910 OGLUM02G11940 OGLUM02G11990 OGLUM02G12040 OGLUM02G12170 OGLUM02G12240 OGLUM02G12270 OGLUM02G12280 OGLUM02G12500 OGLUM02G12530 OGLUM02G12540 OGLUM02G12570 OGLUM02G12690 OGLUM02G12740 OGLUM02G12800 OGLUM02G12830 OGLUM02G12920 OGLUM02G12980 OGLUM02G13000 OGLUM02G13040
OGLUM02G13050 OGLUM02G13080 OGLUM02G13150 OGLUM02G13180 OGLUM02G13270 OGLUM02G13370 OGLUM02G13440 OGLUM02G13480 OGLUM02G13600 OGLUM02G13630 OGLUM02G13750 OGLUM02G13760 OGLUM02G13800 OGLUM02G13830 OGLUM02G13840 OGLUM02G13850 OGLUM02G13930 OGLUM02G13940 OGLUM02G13980 OGLUM02G14140 OGLUM02G14390 OGLUM02G14400 OGLUM02G14480 OGLUM02G14490 OGLUM02G14540
OGLUM02G14620 OGLUM02G14630 OGLUM02G14740 OGLUM02G14810 OGLUM02G14850 OGLUM02G14890 OGLUM02G14920 OGLUM02G14990 OGLUM02G15020 OGLUM02G15040 OGLUM02G15070 OGLUM02G15290 OGLUM02G15300 OGLUM02G15370 OGLUM02G15430 OGLUM02G15460 OGLUM02G15540 OGLUM02G15550 OGLUM02G15620 OGLUM02G15640 OGLUM02G15710 OGLUM02G15750 OGLUM02G15780 OGLUM02G15800 OGLUM02G15830
OGLUM02G15840 OGLUM02G15910 OGLUM02G15970 OGLUM02G16030 OGLUM02G16040 OGLUM02G16110 OGLUM02G16200 OGLUM02G16240 OGLUM02G16250 OGLUM02G16300 OGLUM02G16340 OGLUM02G16420 OGLUM02G16430 OGLUM02G16480 OGLUM02G16500 OGLUM02G16600 OGLUM02G16640 OGLUM02G16680 OGLUM02G16720 OGLUM02G16990 OGLUM02G17000 OGLUM02G17200 OGLUM02G17220 OGLUM02G17240 OGLUM02G17270
OGLUM02G17280 OGLUM02G17300 OGLUM02G17360 OGLUM02G17420 OGLUM02G17430 OGLUM02G17550 OGLUM02G17570 OGLUM02G17590 OGLUM02G17670 OGLUM02G17700 OGLUM02G17790 OGLUM02G17860 OGLUM02G17880 OGLUM02G17920 OGLUM02G17980 OGLUM02G18010 OGLUM02G18030 OGLUM02G18040 OGLUM02G18060 OGLUM02G18140 OGLUM02G18220 OGLUM02G18250 OGLUM02G18270 OGLUM02G18300 OGLUM02G18320
OGLUM02G18470 OGLUM02G18560 OGLUM02G18600 OGLUM02G18670 OGLUM02G18710 OGLUM02G18760 OGLUM02G18770 OGLUM02G18790 OGLUM02G18800 OGLUM02G18830 OGLUM02G18870 OGLUM02G18880 OGLUM02G18890 OGLUM02G18900 OGLUM02G18940 OGLUM02G19060 OGLUM02G19170 OGLUM02G19210 OGLUM02G19280 OGLUM02G19330 OGLUM02G19440 OGLUM02G19470 OGLUM02G19490 OGLUM02G19560 OGLUM02G19670
OGLUM02G19680 OGLUM02G19730 OGLUM02G19800 OGLUM02G19830 OGLUM02G19840 OGLUM02G19870 OGLUM02G19890 OGLUM02G19930 OGLUM02G19970 OGLUM02G20010 OGLUM02G20070 OGLUM02G20080 OGLUM02G20090 OGLUM02G20100 OGLUM02G20110 OGLUM02G20170 OGLUM02G20280 OGLUM02G20370 OGLUM02G20390 OGLUM02G20400 OGLUM02G20420 OGLUM02G20440 OGLUM02G20580 OGLUM02G20590 OGLUM02G20600
OGLUM02G20620 OGLUM02G20630 OGLUM02G20760 OGLUM02G20770 OGLUM02G20870 OGLUM02G20880 OGLUM02G20940 OGLUM02G21030 OGLUM02G21050 OGLUM02G21060 OGLUM02G21070 OGLUM02G21150 OGLUM02G21250 OGLUM02G21300 OGLUM02G21310 OGLUM02G21340 OGLUM02G21350 OGLUM02G21360 OGLUM02G21370 OGLUM02G21380 OGLUM02G21430 OGLUM02G21480 OGLUM02G21580 OGLUM02G21590 OGLUM02G21630
OGLUM02G21650 OGLUM02G21660 OGLUM02G21760 OGLUM02G21810 OGLUM02G21900 OGLUM02G21910 OGLUM02G21930 OGLUM02G21970 OGLUM02G22030 OGLUM02G22080 OGLUM02G22180 OGLUM02G22220 OGLUM02G22240 OGLUM02G22330 OGLUM02G22430 OGLUM02G22460 OGLUM02G22500 OGLUM02G22570 OGLUM02G22580 OGLUM02G22590 OGLUM02G22620 OGLUM02G22660 OGLUM02G22700 OGLUM02G22800 OGLUM02G22820
OGLUM02G22830 OGLUM02G22870 OGLUM02G22970 OGLUM02G23050 OGLUM02G23100 OGLUM02G23240 OGLUM02G23260 OGLUM02G23310 OGLUM02G23350 OGLUM02G23370 OGLUM02G23410 OGLUM02G23510 OGLUM02G23550 OGLUM02G23590 OGLUM02G23640 OGLUM02G23700 OGLUM02G23710 OGLUM02G23740 OGLUM02G23760 OGLUM02G23870 OGLUM02G23910 OGLUM02G23930 OGLUM02G24010 OGLUM02G24120 OGLUM02G24170
OGLUM02G24180 OGLUM02G24310 OGLUM02G24350 OGLUM02G24360 OGLUM02G24440 OGLUM02G24520 OGLUM02G24690 OGLUM02G24800 OGLUM02G24860 OGLUM02G24890 OGLUM02G24920 OGLUM02G24930 OGLUM02G24960 OGLUM02G24970 OGLUM02G25040 OGLUM02G25090 OGLUM02G25140 OGLUM02G25180 OGLUM02G25300 OGLUM02G25410 OGLUM02G25430 OGLUM02G25450 OGLUM02G25580 OGLUM02G25640 OGLUM02G25670
OGLUM02G25700 OGLUM02G25820 OGLUM02G25910 OGLUM02G25920 OGLUM02G25950 OGLUM02G25960 OGLUM02G26050 OGLUM02G26130 OGLUM02G26140 OGLUM02G26220 OGLUM02G26300 OGLUM02G26320 OGLUM02G26350 OGLUM02G26390 OGLUM02G26570 OGLUM02G26580 OGLUM02G26600 OGLUM02G26630 OGLUM02G26670 OGLUM02G26770 OGLUM02G26790 OGLUM02G26810 OGLUM02G26830 OGLUM02G26930 OGLUM02G26970
OGLUM02G27030 OGLUM02G27060 OGLUM02G27150 OGLUM02G27190 OGLUM02G27320 OGLUM02G27350 OGLUM02G27420 OGLUM02G27430 OGLUM02G27540 OGLUM02G27580 OGLUM02G27770 OGLUM02G27970 OGLUM02G28220 OGLUM02G28250 OGLUM02G28670 OGLUM02G28760 OGLUM02G28770 OGLUM02G28780 OGLUM02G28880 OGLUM02G28950 OGLUM02G29050 OGLUM02G29170 OGLUM02G29210 OGLUM02G29260 OGLUM02G29300
OGLUM02G29330 OGLUM02G29390 OGLUM02G29400 OGLUM02G29410 OGLUM02G29420 OGLUM02G29480 OGLUM02G29580 OGLUM02G29590 OGLUM02G29630 OGLUM02G29670 OGLUM02G29700 OGLUM02G29740 OGLUM02G29790 OGLUM02G29950 OGLUM02G29990 OGLUM02G30030 OGLUM02G30080 OGLUM02G30170 OGLUM02G30220 OGLUM02G30250 OGLUM02G30270 OGLUM02G30460 OGLUM02G30610 OGLUM02G30620 OGLUM02G30760
OGLUM02G30860 OGLUM02G30870 OGLUM02G30980 OGLUM02G30990 OGLUM02G31000 OGLUM02G31030 OGLUM02G31100 OGLUM02G31130 OGLUM02G31150 OGLUM02G31200 OGLUM02G31280 OGLUM02G31320 OGLUM02G31390 OGLUM02G31410 OGLUM02G31570 OGLUM02G31660 OGLUM02G31680 OGLUM02G31760 OGLUM02G31890 OGLUM02G31900 OGLUM02G31910 OGLUM02G32000 OGLUM02G32100 OGLUM02G32120 OGLUM02G32130
OGLUM02G32150 OGLUM02G32180 OGLUM02G32240 OGLUM02G32410 OGLUM02G32610 OGLUM02G32700 OGLUM02G32720 OGLUM02G32850 OGLUM02G32860 OGLUM02G32970 OGLUM02G33040 OGLUM02G33070 OGLUM02G33110 OGLUM02G33170 OGLUM02G33220 OGLUM02G33310 OGLUM02G33430 OGLUM02G33440 OGLUM02G33460 OGLUM02G33470 OGLUM02G33650 OGLUM02G33660 OGLUM02G33930 OGLUM02G34000 OGLUM02G34070
OGLUM02G34080 OGLUM02G34450 OGLUM02G34700 OGLUM02G34740 OGLUM02G34770 OGLUM02G34820 OGLUM02G34950 OGLUM02G35000 OGLUM02G35030 OGLUM02G35040 OGLUM02G35080 OGLUM02G35090 OGLUM02G35140 OGLUM02G35400 OGLUM02G35410 OGLUM02G35510 OGLUM02G35620 OGLUM02G35660 OGLUM02G35670 OGLUM02G35710 OGLUM02G35740 OGLUM02G35920 OGLUM02G35930 OGLUM02G35960 OGLUM02G36020
OGLUM02G36080 OGLUM02G36100 OGLUM02G36210 OGLUM02G36230 OGLUM02G36240 OGLUM02G36260 OGLUM02G36310 OGLUM02G36360 OGLUM02G36440 OGLUM02G36520 OGLUM02G36530 OGLUM02G36570 OGLUM02G36620 OGLUM02G36640 OGLUM02G36680 OGLUM02G36730 OGLUM02G36760 OGLUM02G36770 OGLUM02G36810 OGLUM02G36920 OGLUM02G36990 OGLUM02G37080 OGLUM02G37110 OGLUM02G37120 OGLUM02G37180
OGLUM02G37230 OGLUM02G37240 OGLUM02G37310 OGLUM02G37320 OGLUM02G37330 OGLUM02G37460 OGLUM02G37530 OGLUM02G37610 OGLUM02G37630 OGLUM02G37640 OGLUM02G37690 OGLUM02G37730 OGLUM02G37750 OGLUM02G37790 OGLUM02G37800 OGLUM02G37840 OGLUM02G37890 OGLUM02G37900 OGLUM02G37970 OGLUM02G38000 OGLUM02G38010 OGLUM02G38070 OGLUM02G38100 OGLUM02G38170 OGLUM02G38260
OGLUM02G38270 OGLUM02G38460 OGLUM02G38480 OGLUM02G38490 OGLUM02G38500 OGLUM02G38520 OGLUM02G38530 OGLUM02G38620 OGLUM02G38640 OGLUM02G38650 OGLUM02G38660 OGLUM02G38690 OGLUM02G38780 OGLUM02G38830 OGLUM02G38840 OGLUM02G38900 OGLUM02G38970 OGLUM02G39000 OGLUM02G39010 OGLUM02G39070 OGLUM02G39080 OGLUM02G39160 OGLUM02G39250 OGLUM02G39260 OGLUM02G39280
OGLUM02G39300 OGLUM02G39310 OGLUM02G39370 OGLUM02G39380 OGLUM02G39430 OGLUM02G39450 OGLUM02G39510 OGLUM02G39620 OGLUM02G39670 OGLUM02G39710 OGLUM02G39720 OGLUM02G39750 OGLUM03G00020 OGLUM03G00030 OGLUM03G00040 OGLUM03G00060 OGLUM03G00070 OGLUM03G00150 OGLUM03G00190 OGLUM03G00230 OGLUM03G00270 OGLUM03G00320 OGLUM03G00350 OGLUM03G00360 OGLUM03G00390
OGLUM03G00410 OGLUM03G00470 OGLUM03G00500 OGLUM03G00550 OGLUM03G00590 OGLUM03G00600 OGLUM03G00620 OGLUM03G00630 OGLUM03G00670 OGLUM03G00700 OGLUM03G00710 OGLUM03G00980 OGLUM03G01010 OGLUM03G01030 OGLUM03G01040 OGLUM03G01100 OGLUM03G01140 OGLUM03G01180 OGLUM03G01210 OGLUM03G01290 OGLUM03G01340 OGLUM03G01440 OGLUM03G01750 OGLUM03G01780 OGLUM03G01800
OGLUM03G01940 OGLUM03G01990 OGLUM03G02230 OGLUM03G02250 OGLUM03G02270 OGLUM03G02280 OGLUM03G02360 OGLUM03G02550 OGLUM03G02700 OGLUM03G02830 OGLUM03G02870 OGLUM03G02890 OGLUM03G03160 OGLUM03G03170 OGLUM03G03180 OGLUM03G03220 OGLUM03G03280 OGLUM03G03320 OGLUM03G03330 OGLUM03G03340 OGLUM03G03410 OGLUM03G03450 OGLUM03G03460 OGLUM03G03490 OGLUM03G03530
OGLUM03G03560 OGLUM03G03580 OGLUM03G03600 OGLUM03G03710 OGLUM03G03730 OGLUM03G03820 OGLUM03G03900 OGLUM03G03930 OGLUM03G04000 OGLUM03G04010 OGLUM03G04070 OGLUM03G04080 OGLUM03G04160 OGLUM03G04220 OGLUM03G04230 OGLUM03G04240 OGLUM03G04270 OGLUM03G04320 OGLUM03G04450 OGLUM03G04480 OGLUM03G04520 OGLUM03G04540 OGLUM03G04710 OGLUM03G04760 OGLUM03G04780
OGLUM03G04810 OGLUM03G04860 OGLUM03G04900 OGLUM03G04910 OGLUM03G04940 OGLUM03G04950 OGLUM03G04960 OGLUM03G05040 OGLUM03G05060 OGLUM03G05090 OGLUM03G05100 OGLUM03G05120 OGLUM03G05140 OGLUM03G05180 OGLUM03G05240 OGLUM03G05260 OGLUM03G05270 OGLUM03G05370 OGLUM03G05450 OGLUM03G05540 OGLUM03G05640 OGLUM03G05660 OGLUM03G05800 OGLUM03G05920 OGLUM03G05960
OGLUM03G06030 OGLUM03G06040 OGLUM03G06140 OGLUM03G06220 OGLUM03G06250 OGLUM03G06270 OGLUM03G06300 OGLUM03G06310 OGLUM03G06320 OGLUM03G06380 OGLUM03G06520 OGLUM03G06570 OGLUM03G06610 OGLUM03G06670 OGLUM03G06680 OGLUM03G06720 OGLUM03G06850 OGLUM03G06870 OGLUM03G06910 OGLUM03G06940 OGLUM03G07270 OGLUM03G07350 OGLUM03G07500 OGLUM03G07510 OGLUM03G07580
OGLUM03G07610 OGLUM03G07630 OGLUM03G07780 OGLUM03G07800 OGLUM03G07820 OGLUM03G07870 OGLUM03G07920 OGLUM03G07940 OGLUM03G07970 OGLUM03G07990 OGLUM03G08010 OGLUM03G08030 OGLUM03G08170 OGLUM03G08180 OGLUM03G08190 OGLUM03G08200 OGLUM03G08210 OGLUM03G08360 OGLUM03G08380 OGLUM03G08460 OGLUM03G08550 OGLUM03G08560 OGLUM03G08650 OGLUM03G08670 OGLUM03G08700
OGLUM03G08740 OGLUM03G08780 OGLUM03G08880 OGLUM03G08890 OGLUM03G08990 OGLUM03G09000 OGLUM03G09040 OGLUM03G09100 OGLUM03G09110 OGLUM03G09150 OGLUM03G09170 OGLUM03G09220 OGLUM03G09270 OGLUM03G09320 OGLUM03G09390 OGLUM03G09410 OGLUM03G09460 OGLUM03G09540 OGLUM03G09570 OGLUM03G09590 OGLUM03G09720 OGLUM03G09770 OGLUM03G09820 OGLUM03G09840 OGLUM03G09950
OGLUM03G10060 OGLUM03G10080 OGLUM03G10290 OGLUM03G10390 OGLUM03G10510 OGLUM03G10530 OGLUM03G10570 OGLUM03G10660 OGLUM03G10690 OGLUM03G10800 OGLUM03G10820 OGLUM03G10870 OGLUM03G10900 OGLUM03G10960 OGLUM03G10970 OGLUM03G11020 OGLUM03G11220 OGLUM03G11350 OGLUM03G11380 OGLUM03G11440 OGLUM03G11460 OGLUM03G11470 OGLUM03G11570 OGLUM03G11720 OGLUM03G11790
OGLUM03G11830 OGLUM03G11860 OGLUM03G11880 OGLUM03G11940 OGLUM03G11950 OGLUM03G11990 OGLUM03G12120 OGLUM03G12290 OGLUM03G12530 OGLUM03G12560 OGLUM03G12690 OGLUM03G12700 OGLUM03G12850 OGLUM03G12870 OGLUM03G12910 OGLUM03G13060 OGLUM03G13080 OGLUM03G13100 OGLUM03G13110 OGLUM03G13310 OGLUM03G13400 OGLUM03G13410 OGLUM03G13430 OGLUM03G13510 OGLUM03G13610
OGLUM03G13710 OGLUM03G13820 OGLUM03G13830 OGLUM03G13890 OGLUM03G13900 OGLUM03G13920 OGLUM03G14130 OGLUM03G14140 OGLUM03G14180 OGLUM03G14310 OGLUM03G14340 OGLUM03G14430 OGLUM03G14510 OGLUM03G14520 OGLUM03G14570 OGLUM03G14590 OGLUM03G14670 OGLUM03G14720 OGLUM03G14810 OGLUM03G14870 OGLUM03G14970 OGLUM03G14980 OGLUM03G15010 OGLUM03G15180 OGLUM03G15220
OGLUM03G15240 OGLUM03G15250 OGLUM03G15320 OGLUM03G15600 OGLUM03G15640 OGLUM03G15920 OGLUM03G15980 OGLUM03G16050 OGLUM03G16120 OGLUM03G16180 OGLUM03G16310 OGLUM03G16330 OGLUM03G16350 OGLUM03G16370 OGLUM03G16410 OGLUM03G16450 OGLUM03G16470 OGLUM03G16490 OGLUM03G16530 OGLUM03G16540 OGLUM03G16690 OGLUM03G16700 OGLUM03G16710 OGLUM03G16760 OGLUM03G16810
OGLUM03G16940 OGLUM03G16980 OGLUM03G17060 OGLUM03G17240 OGLUM03G17260 OGLUM03G17320 OGLUM03G17330 OGLUM03G17390 OGLUM03G17420 OGLUM03G17510 OGLUM03G17600 OGLUM03G17690 OGLUM03G17700 OGLUM03G17710 OGLUM03G17760 OGLUM03G17790 OGLUM03G17800 OGLUM03G17830 OGLUM03G17840 OGLUM03G17910 OGLUM03G17920 OGLUM03G17930 OGLUM03G17960 OGLUM03G17970 OGLUM03G18050
OGLUM03G18060 OGLUM03G18080 OGLUM03G18100 OGLUM03G18120 OGLUM03G18140 OGLUM03G18180 OGLUM03G18220 OGLUM03G18230 OGLUM03G18240 OGLUM03G18300 OGLUM03G18460 OGLUM03G18470 OGLUM03G18490 OGLUM03G18500 OGLUM03G18610 OGLUM03G18650 OGLUM03G18720 OGLUM03G18760 OGLUM03G18800 OGLUM03G18830 OGLUM03G18850 OGLUM03G18880 OGLUM03G18890 OGLUM03G19010 OGLUM03G19040
OGLUM03G19050 OGLUM03G19100 OGLUM03G19430 OGLUM03G19580 OGLUM03G19640 OGLUM03G19670 OGLUM03G19690 OGLUM03G19730 OGLUM03G19790 OGLUM03G19800 OGLUM03G19810 OGLUM03G19830 OGLUM03G19840 OGLUM03G19900 OGLUM03G19920 OGLUM03G20020 OGLUM03G20160 OGLUM03G20300 OGLUM03G20340 OGLUM03G20350 OGLUM03G20360 OGLUM03G20410 OGLUM03G20440 OGLUM03G20460 OGLUM03G20470
OGLUM03G20580 OGLUM03G20590 OGLUM03G20600 OGLUM03G20620 OGLUM03G20630 OGLUM03G20640 OGLUM03G20690 OGLUM03G20760 OGLUM03G20780 OGLUM03G20900 OGLUM03G20970 OGLUM03G21090 OGLUM03G21110 OGLUM03G21140 OGLUM03G21200 OGLUM03G21230 OGLUM03G21240 OGLUM03G21250 OGLUM03G21280 OGLUM03G21460 OGLUM03G21540 OGLUM03G21550 OGLUM03G21590 OGLUM03G21620 OGLUM03G21910
OGLUM03G21920 OGLUM03G21940 OGLUM03G21950 OGLUM03G21960 OGLUM03G21970 OGLUM03G22020 OGLUM03G22070 OGLUM03G22220 OGLUM03G22330 OGLUM03G22370 OGLUM03G22380 OGLUM03G22490 OGLUM03G22550 OGLUM03G22560 OGLUM03G22630 OGLUM03G22640 OGLUM03G22660 OGLUM03G22760 OGLUM03G22770 OGLUM03G22850 OGLUM03G22900 OGLUM03G23000 OGLUM03G23020 OGLUM03G23030 OGLUM03G23070
OGLUM03G23180 OGLUM03G23320 OGLUM03G23390 OGLUM03G23480 OGLUM03G23570 OGLUM03G23730 OGLUM03G23750 OGLUM03G23850 OGLUM03G23880 OGLUM03G24050 OGLUM03G24120 OGLUM03G24250 OGLUM03G24300 OGLUM03G24330 OGLUM03G24490 OGLUM03G24520 OGLUM03G24610 OGLUM03G24710 OGLUM03G24720 OGLUM03G24730 OGLUM03G24740 OGLUM03G24780 OGLUM03G25030 OGLUM03G25110 OGLUM03G25120
OGLUM03G25180 OGLUM03G25380 OGLUM03G25400 OGLUM03G25420 OGLUM03G25570 OGLUM03G25600 OGLUM03G25630 OGLUM03G25730 OGLUM03G25740 OGLUM03G25810 OGLUM03G25910 OGLUM03G25930 OGLUM03G25950 OGLUM03G26030 OGLUM03G26120 OGLUM03G26200 OGLUM03G26320 OGLUM03G26400 OGLUM03G26430 OGLUM03G26440 OGLUM03G26460 OGLUM03G26470 OGLUM03G26490 OGLUM03G26660 OGLUM03G26670
OGLUM03G26800 OGLUM03G26910 OGLUM03G26950 OGLUM03G27080 OGLUM03G27130 OGLUM03G27140 OGLUM03G27160 OGLUM03G27180 OGLUM03G27190 OGLUM03G27380 OGLUM03G27440 OGLUM03G27890 OGLUM03G27950 OGLUM03G28100 OGLUM03G28190 OGLUM03G28230 OGLUM03G28270 OGLUM03G28280 OGLUM03G28290 OGLUM03G28360 OGLUM03G28390 OGLUM03G28420 OGLUM03G28520 OGLUM03G28560 OGLUM03G28600
OGLUM03G28610 OGLUM03G28620 OGLUM03G28670 OGLUM03G28720 OGLUM03G28870 OGLUM03G28940 OGLUM03G29020 OGLUM03G29040 OGLUM03G29100 OGLUM03G29160 OGLUM03G29180 OGLUM03G29260 OGLUM03G29310 OGLUM03G29410 OGLUM03G29480 OGLUM03G29510 OGLUM03G29520 OGLUM03G29590 OGLUM03G29620 OGLUM03G29690 OGLUM03G29710 OGLUM03G29860 OGLUM03G29930 OGLUM03G29940 OGLUM03G30000
OGLUM03G30020 OGLUM03G30090 OGLUM03G30100 OGLUM03G30120 OGLUM03G30220 OGLUM03G30240 OGLUM03G30260 OGLUM03G30270 OGLUM03G30280 OGLUM03G30350 OGLUM03G30360 OGLUM03G30400 OGLUM03G30440 OGLUM03G30530 OGLUM03G30630 OGLUM03G30670 OGLUM03G30710 OGLUM03G30840 OGLUM03G30960 OGLUM03G30980 OGLUM03G31070 OGLUM03G31190 OGLUM03G31390 OGLUM03G31400 OGLUM03G31410
OGLUM03G31420 OGLUM03G31460 OGLUM03G31510 OGLUM03G31820 OGLUM03G31970 OGLUM03G32000 OGLUM03G32010 OGLUM03G32100 OGLUM03G32120 OGLUM03G32150 OGLUM03G32160 OGLUM03G32200 OGLUM03G32330 OGLUM03G32340 OGLUM03G32360 OGLUM03G32370 OGLUM03G32410 OGLUM03G32420 OGLUM03G32460 OGLUM03G32660 OGLUM03G32700 OGLUM03G32770 OGLUM03G32780 OGLUM03G32880 OGLUM03G32990
OGLUM03G33080 OGLUM03G33100 OGLUM03G33230 OGLUM03G33240 OGLUM03G33270 OGLUM03G33290 OGLUM03G33330 OGLUM03G33350 OGLUM03G33360 OGLUM03G33390 OGLUM03G33400 OGLUM03G33440 OGLUM03G33490 OGLUM03G33540 OGLUM03G33550 OGLUM03G33640 OGLUM03G33690 OGLUM03G33730 OGLUM03G33900 OGLUM03G33920 OGLUM03G33940 OGLUM03G33990 OGLUM03G34000 OGLUM03G34010 OGLUM03G34040
OGLUM03G34060 OGLUM03G34070 OGLUM03G34210 OGLUM03G34240 OGLUM03G34360 OGLUM03G34430 OGLUM03G34640 OGLUM03G34660 OGLUM03G34670 OGLUM03G34690 OGLUM03G34770 OGLUM03G34810 OGLUM03G34820 OGLUM03G34840 OGLUM03G34880 OGLUM03G35070 OGLUM03G35080 OGLUM03G35130 OGLUM03G35180 OGLUM03G35190 OGLUM03G35250 OGLUM03G35260 OGLUM03G35310 OGLUM03G35330 OGLUM03G35380
OGLUM03G35400 OGLUM03G35610 OGLUM03G35640 OGLUM03G35650 OGLUM03G35700 OGLUM03G35800 OGLUM03G35860 OGLUM03G35880 OGLUM03G35930 OGLUM03G36060 OGLUM03G36090 OGLUM03G36230 OGLUM03G36300 OGLUM03G36330 OGLUM03G36340 OGLUM03G36360 OGLUM03G36480 OGLUM03G36540 OGLUM03G36570 OGLUM03G36580 OGLUM03G36610 OGLUM03G36640 OGLUM03G36710 OGLUM03G36740 OGLUM03G36760
OGLUM03G36770 OGLUM03G36810 OGLUM03G36820 OGLUM03G36830 OGLUM03G36860 OGLUM03G37020 OGLUM03G37030 OGLUM03G37100 OGLUM03G37230 OGLUM03G37240 OGLUM03G37280 OGLUM03G37290 OGLUM03G37390 OGLUM03G37410 OGLUM03G37420 OGLUM03G37430 OGLUM03G37440 OGLUM03G37560 OGLUM03G37610 OGLUM03G37690 OGLUM03G37730 OGLUM03G37760 OGLUM03G37770 OGLUM03G37780 OGLUM03G37790
OGLUM03G37850 OGLUM03G37860 OGLUM03G37890 OGLUM03G38030 OGLUM03G38070 OGLUM03G38110 OGLUM03G38180 OGLUM03G38200 OGLUM03G38220 OGLUM03G38230 OGLUM03G38270 OGLUM03G38330 OGLUM03G38350 OGLUM03G38370 OGLUM03G38450 OGLUM03G38540 OGLUM03G38560 OGLUM03G38570 OGLUM03G38630 OGLUM03G38730 OGLUM03G38820 OGLUM03G38950 OGLUM03G38970 OGLUM03G39020 OGLUM03G39050
OGLUM03G39110 OGLUM03G39220 OGLUM03G39240 OGLUM03G39260 OGLUM03G39270 OGLUM03G39320 OGLUM03G39350 OGLUM03G39360 OGLUM03G39460 OGLUM03G39500 OGLUM03G39520 OGLUM03G39600 OGLUM03G39720 OGLUM03G39740 OGLUM03G39800 OGLUM03G39820 OGLUM03G39850 OGLUM03G39920 OGLUM03G39930 OGLUM03G39970 OGLUM03G40000 OGLUM03G40030 OGLUM03G40050 OGLUM03G40170 OGLUM03G40230
OGLUM03G40240 OGLUM03G40280 OGLUM03G40380 OGLUM03G40510 OGLUM03G40530 OGLUM03G40570 OGLUM03G40600 OGLUM03G40690 OGLUM03G40700 OGLUM03G40830 OGLUM03G41000 OGLUM03G41100 OGLUM03G41140 OGLUM03G41160 OGLUM03G41290 OGLUM03G41310 OGLUM03G41330 OGLUM03G41340 OGLUM03G41370 OGLUM03G41380 OGLUM03G41390 OGLUM03G41460 OGLUM03G41470 OGLUM03G41530 OGLUM03G41540
OGLUM03G41580 OGLUM03G41590 OGLUM03G41620 OGLUM03G41630 OGLUM03G41670 OGLUM03G41690 OGLUM03G41700 OGLUM03G41720 OGLUM03G41730 OGLUM03G41740 OGLUM03G41770 OGLUM03G41780 OGLUM04G00040 OGLUM04G00090 OGLUM04G00130 OGLUM04G00190 OGLUM04G00200 OGLUM04G00210 OGLUM04G00220 OGLUM04G00260 OGLUM04G00290 OGLUM04G00330 OGLUM04G00390 OGLUM04G00460 OGLUM04G00470
OGLUM04G00490 OGLUM04G00500 OGLUM04G00590 OGLUM04G00620 OGLUM04G00640 OGLUM04G00650 OGLUM04G00670 OGLUM04G00790 OGLUM04G00810 OGLUM04G00830 OGLUM04G00880 OGLUM04G00990 OGLUM04G01000 OGLUM04G01030 OGLUM04G01120 OGLUM04G01230 OGLUM04G01300 OGLUM04G01310 OGLUM04G01320 OGLUM04G01380 OGLUM04G01420 OGLUM04G01430 OGLUM04G01500 OGLUM04G01510 OGLUM04G01540
OGLUM04G01710 OGLUM04G01750 OGLUM04G01860 OGLUM04G01870 OGLUM04G01930 OGLUM04G01970 OGLUM04G01990 OGLUM04G02030 OGLUM04G02080 OGLUM04G02090 OGLUM04G02150 OGLUM04G02250 OGLUM04G02260 OGLUM04G02270 OGLUM04G02320 OGLUM04G02390 OGLUM04G02400 OGLUM04G02490 OGLUM04G02510 OGLUM04G02640 OGLUM04G02650 OGLUM04G02670 OGLUM04G02690 OGLUM04G02740 OGLUM04G02760
OGLUM04G02820 OGLUM04G02830 OGLUM04G02860 OGLUM04G02880 OGLUM04G02920 OGLUM04G03310 OGLUM04G03460 OGLUM04G03510 OGLUM04G03610 OGLUM04G03620 OGLUM04G03680 OGLUM04G03730 OGLUM04G03870 OGLUM04G03960 OGLUM04G03970 OGLUM04G03980 OGLUM04G04100 OGLUM04G04200 OGLUM04G04220 OGLUM04G04460 OGLUM04G04590 OGLUM04G04640 OGLUM04G04670 OGLUM04G04690 OGLUM04G04750
OGLUM04G04810 OGLUM04G04840 OGLUM04G04920 OGLUM04G04940 OGLUM04G05000 OGLUM04G05010 OGLUM04G05040 OGLUM04G05060 OGLUM04G05090 OGLUM04G05120 OGLUM04G05130 OGLUM04G05200 OGLUM04G05270 OGLUM04G05300 OGLUM04G05320 OGLUM04G05360 OGLUM04G05390 OGLUM04G05430 OGLUM04G05560 OGLUM04G05570 OGLUM04G05860 OGLUM04G05950 OGLUM04G05970 OGLUM04G06030 OGLUM04G06040
OGLUM04G06100 OGLUM04G06140 OGLUM04G06150 OGLUM04G06410 OGLUM04G06420 OGLUM04G06470 OGLUM04G06550 OGLUM04G06690 OGLUM04G06720 OGLUM04G06780 OGLUM04G06840 OGLUM04G06890 OGLUM04G06900 OGLUM04G06920 OGLUM04G06930 OGLUM04G06970 OGLUM04G07020 OGLUM04G07170 OGLUM04G07180 OGLUM04G07190 OGLUM04G07210 OGLUM04G07220 OGLUM04G07310 OGLUM04G07360 OGLUM04G07390
OGLUM04G07430 OGLUM04G07480 OGLUM04G07520 OGLUM04G07570 OGLUM04G07590 OGLUM04G07660 OGLUM04G07690 OGLUM04G07700 OGLUM04G07740 OGLUM04G07940 OGLUM04G07980 OGLUM04G08060 OGLUM04G08120 OGLUM04G08210 OGLUM04G08230 OGLUM04G08250 OGLUM04G08260 OGLUM04G08390 OGLUM04G08540 OGLUM04G08560 OGLUM04G08570 OGLUM04G08610 OGLUM04G08660 OGLUM04G08690 OGLUM04G08750
OGLUM04G08820 OGLUM04G08840 OGLUM04G08900 OGLUM04G08960 OGLUM04G09000 OGLUM04G09040 OGLUM04G09120 OGLUM04G09130 OGLUM04G09220 OGLUM04G09260 OGLUM04G09290 OGLUM04G09320 OGLUM04G09370 OGLUM04G09380 OGLUM04G09450 OGLUM04G09460 OGLUM04G09470 OGLUM04G09510 OGLUM04G09550 OGLUM04G09570 OGLUM04G09580 OGLUM04G09590 OGLUM04G09610 OGLUM04G09710 OGLUM04G09760
OGLUM04G09880 OGLUM04G09960 OGLUM04G09980 OGLUM04G10090 OGLUM04G10180 OGLUM04G10200 OGLUM04G10290 OGLUM04G10300 OGLUM04G10370 OGLUM04G10450 OGLUM04G10490 OGLUM04G10520 OGLUM04G10630 OGLUM04G10660 OGLUM04G10700 OGLUM04G10710 OGLUM04G10720 OGLUM04G10730 OGLUM04G10820 OGLUM04G10860 OGLUM04G10930 OGLUM04G10960 OGLUM04G11040 OGLUM04G11060 OGLUM04G11080
OGLUM04G11140 OGLUM04G11180 OGLUM04G11360 OGLUM04G11370 OGLUM04G11390 OGLUM04G11450 OGLUM04G11490 OGLUM04G11510 OGLUM04G11530 OGLUM04G11570 OGLUM04G11660 OGLUM04G11770 OGLUM04G11780 OGLUM04G11870 OGLUM04G11890 OGLUM04G12200 OGLUM04G12210 OGLUM04G12290 OGLUM04G12410 OGLUM04G12460 OGLUM04G12480 OGLUM04G12550 OGLUM04G12610 OGLUM04G12630 OGLUM04G12640
OGLUM04G12670 OGLUM04G12690 OGLUM04G12740 OGLUM04G12750 OGLUM04G12760 OGLUM04G12780 OGLUM04G12820 OGLUM04G12890 OGLUM04G12900 OGLUM04G12920 OGLUM04G12960 OGLUM04G13010 OGLUM04G13020 OGLUM04G13060 OGLUM04G13120 OGLUM04G13150 OGLUM04G13220 OGLUM04G13230 OGLUM04G13240 OGLUM04G13250 OGLUM04G13370 OGLUM04G13400 OGLUM04G13420 OGLUM04G13430 OGLUM04G13460
OGLUM04G13500 OGLUM04G13510 OGLUM04G13680 OGLUM04G13810 OGLUM04G13830 OGLUM04G13840 OGLUM04G13860 OGLUM04G13930 OGLUM04G13980 OGLUM04G14190 OGLUM04G14250 OGLUM04G14280 OGLUM04G14290 OGLUM04G14390 OGLUM04G14470 OGLUM04G14480 OGLUM04G14490 OGLUM04G14500 OGLUM04G14530 OGLUM04G14570 OGLUM04G14620 OGLUM04G14630 OGLUM04G14680 OGLUM04G14850 OGLUM04G14890
OGLUM04G14910 OGLUM04G14920 OGLUM04G15000 OGLUM04G15060 OGLUM04G15070 OGLUM04G15080 OGLUM04G15100 OGLUM04G15130 OGLUM04G15190 OGLUM04G15230 OGLUM04G15250 OGLUM04G15260 OGLUM04G15330 OGLUM04G15390 OGLUM04G15410 OGLUM04G15470 OGLUM04G15480 OGLUM04G15490 OGLUM04G15610 OGLUM04G15660 OGLUM04G15690 OGLUM04G15740 OGLUM04G15870 OGLUM04G15900 OGLUM04G15990
OGLUM04G16100 OGLUM04G16120 OGLUM04G16130 OGLUM04G16250 OGLUM04G16260 OGLUM04G16290 OGLUM04G16300 OGLUM04G16340 OGLUM04G16400 OGLUM04G16430 OGLUM04G16670 OGLUM04G16730 OGLUM04G16840 OGLUM04G16880 OGLUM04G17000 OGLUM04G17010 OGLUM04G17130 OGLUM04G17200 OGLUM04G17260 OGLUM04G17430 OGLUM04G17470 OGLUM04G17540 OGLUM04G17560 OGLUM04G17580 OGLUM04G17680
OGLUM04G17700 OGLUM04G17710 OGLUM04G17730 OGLUM04G17760 OGLUM04G17990 OGLUM04G18000 OGLUM04G18040 OGLUM04G18080 OGLUM04G18130 OGLUM04G18200 OGLUM04G18340 OGLUM04G18370 OGLUM04G18400 OGLUM04G18520 OGLUM04G18570 OGLUM04G18580 OGLUM04G18660 OGLUM04G18700 OGLUM04G18790 OGLUM04G18830 OGLUM04G18840 OGLUM04G19030 OGLUM04G19050 OGLUM04G19060 OGLUM04G19090
OGLUM04G19160 OGLUM04G19250 OGLUM04G19320 OGLUM04G19350 OGLUM04G19420 OGLUM04G19470 OGLUM04G19750 OGLUM04G19760 OGLUM04G19800 OGLUM04G19810 OGLUM04G19920 OGLUM04G20070 OGLUM04G20150 OGLUM04G20190 OGLUM04G20290 OGLUM04G20310 OGLUM04G20390 OGLUM04G20410 OGLUM04G20450 OGLUM04G20500 OGLUM04G20570 OGLUM04G20580 OGLUM04G20640 OGLUM04G20670 OGLUM04G20730
OGLUM04G20750 OGLUM04G20760 OGLUM04G20790 OGLUM04G20800 OGLUM04G20850 OGLUM04G20880 OGLUM04G20970 OGLUM04G21130 OGLUM04G21220 OGLUM04G21300 OGLUM04G21310 OGLUM04G21390 OGLUM04G21420 OGLUM04G21440 OGLUM04G21450 OGLUM04G21490 OGLUM04G21510 OGLUM04G21550 OGLUM04G21610 OGLUM04G21620 OGLUM04G22020 OGLUM04G22030 OGLUM04G22040 OGLUM04G22050 OGLUM04G22060
OGLUM04G22100 OGLUM04G22110 OGLUM04G22340 OGLUM04G22380 OGLUM04G22440 OGLUM04G22450 OGLUM04G22470 OGLUM04G22490 OGLUM04G22500 OGLUM04G22510 OGLUM04G22520 OGLUM04G22590 OGLUM04G22620 OGLUM04G22640 OGLUM04G22870 OGLUM04G23000 OGLUM04G23020 OGLUM04G23050 OGLUM04G23070 OGLUM04G23120 OGLUM04G23180 OGLUM04G23190 OGLUM04G23330 OGLUM04G23380 OGLUM04G23420
OGLUM04G23490 OGLUM04G23590 OGLUM04G23600 OGLUM04G23690 OGLUM04G23800 OGLUM04G23870 OGLUM04G23890 OGLUM04G23910 OGLUM04G23930 OGLUM04G23960 OGLUM04G24030 OGLUM04G24070 OGLUM04G24100 OGLUM04G24260 OGLUM04G24370 OGLUM04G24440 OGLUM04G24470 OGLUM04G24530 OGLUM04G24710 OGLUM04G24740 OGLUM04G24770 OGLUM04G24820 OGLUM04G24990 OGLUM04G25040 OGLUM04G25210
OGLUM04G25220 OGLUM04G25270 OGLUM04G25290 OGLUM04G25470 OGLUM04G25480 OGLUM04G25500 OGLUM04G25530 OGLUM04G25620 OGLUM04G25720 OGLUM04G25730 OGLUM04G25760 OGLUM04G25780 OGLUM04G25790 OGLUM04G25800 OGLUM04G25890 OGLUM04G25900 OGLUM04G26110 OGLUM04G26270 OGLUM04G26290 OGLUM04G26330 OGLUM04G26370 OGLUM04G26400 OGLUM04G26600 OGLUM04G26650 OGLUM04G26680
OGLUM04G26750 OGLUM04G26880 OGLUM04G26920 OGLUM04G26960 OGLUM04G27080 OGLUM04G27090 OGLUM04G27140 OGLUM04G27250 OGLUM04G27330 OGLUM04G27360 OGLUM04G27390 OGLUM04G27400 OGLUM04G27470 OGLUM04G27650 OGLUM04G27660 OGLUM04G27760 OGLUM04G27800 OGLUM04G28070 OGLUM04G28100 OGLUM04G28150 OGLUM04G28280 OGLUM04G28310 OGLUM04G28320 OGLUM04G28360 OGLUM04G28370
OGLUM04G28380 OGLUM04G28470 OGLUM04G28540 OGLUM04G28570 OGLUM04G28610 OGLUM04G28740 OGLUM04G28800 OGLUM04G28950 OGLUM04G28990 OGLUM04G29030 OGLUM04G29100 OGLUM04G29140 OGLUM04G29180 OGLUM04G29200 OGLUM04G29230 OGLUM04G29280 OGLUM04G29350 OGLUM04G29380 OGLUM04G29400 OGLUM04G29460 OGLUM04G29510 OGLUM04G29560 OGLUM04G29580 OGLUM04G29730 OGLUM04G29760
OGLUM04G29780 OGLUM04G29850 OGLUM04G29930 OGLUM04G29950 OGLUM04G29960 OGLUM04G30020 OGLUM04G30060 OGLUM04G30100 OGLUM04G30110 OGLUM04G30170 OGLUM04G30180 OGLUM04G30190 OGLUM04G30220 OGLUM04G30250 OGLUM04G30290 OGLUM04G30320 OGLUM04G30330 OGLUM04G30340 OGLUM04G30460 OGLUM04G30530 OGLUM04G30600 OGLUM04G30610 OGLUM04G30620 OGLUM04G30670 OGLUM04G30690
